Polypeptide chain elongation in Pontibacter ramchanderi

Class: Protein biosynthesis. Proteins placed by automatic annotation (unreviewed entries).

Other members. Genes: efp (BD749_0794, A0A2N3V2J5)
